Organism: Arabidopsis thaliana
Source: MapMan bin assignment (MapMan store resource 532)

Genes assigned to this bin (4):
AT2G38240 AT3G11180 AT5G05600 JRG21

MapMan bin: Phytohormone action > jasmonic acid > conjugation and degradation > jasmonic acid oxidase (JOX/JAO)
Identifier: 11.7.3.5
Parent bin: Phytohormone action > jasmonic acid > conjugation and degradation
